Organism: Oryzisolibacter propanilivorax. Proteins placed by automatic annotation (unreviewed entries).

Member: 7-cyano-7-deazaguanine synthase (EC 6.3.4.20). Genes: queC (SAMN05428957_108132, A0A1G9UF61)
  7-carboxy-7-carbaguanine + NH4(+) + 2 ATP = 7-cyano-7-carbaguanine + 2 AMP + 2 diphosphate + 2 H(+) [RHEA:27982]

Pathway: 7-cyano-7-deazaguanine biosynthesis (purine metabolism) in Oryzisolibacter propanilivorax.
